One subsystem of Path2Models BMID000000140652, a genome-scale metabolic model of Dickeya zeae (strain Ech1591): 3 reactions and 2 genes.
The model assigns no subsystems; reactions are grouped by the KEGG pathway of their KEGG reaction, so a group may be only a fragment of its pathway. Arrows are two-way because the pipeline did not curate directions.

1. Digalactosylceramide galactohydrolase, EC 3.2.1.22
   H2O + lactosyl-N-acylsphingosine <=> D-galactosyl-N-acylsphingosine + D-galactopyranose  (intracellular)
   Genes: DD1591_RS13180
   KEGG R04019, R06094

2. R06099, EC 3.2.1.23
   H2O + lactosyl-N-acylsphingosine <=> beta-D-glucosyl-(1<->1)-ceramide + D-galactopyranose  (intracellular)
   Genes: DD1591_RS13545
   KEGG R03355, R06099

3. UDP-galactose:beta-D-glucosyl-(1<->1)-ceramide beta-1,4-galactosyltransferase, EC 2.4.1.274, 2.4.1.275
   H(+) + UDP + lactosyl-N-acylsphingosine <=> beta-D-glucosyl-(1<->1)-ceramide + UDP-alpha-D-galactose  (intracellular)
   Genes: DD1591_RS13545
   KEGG R03354, R06276

Genes: DD1591_RS13180, DD1591_RS13545

Subsystem: Sphingolipid metabolism